Isoleucine, leucine, valine biosynthesis in Sulfuritortus calidifontis J1A

Genome GCF_003967275.1 (Betaproteobacteria); 10 of 11 orthologous groups present.

- IlvA, Threonine deaminase (COG1171; EC 4.3.1.19): EL388_RS09770 (WP_197721773.1, 504 aa)
- IlvB, Acetolactate synthase large subunit (COG0028; EC 2.2.1.6): EL388_RS02670 (WP_126459190.1, 569 aa), EL388_RS04175 (WP_126460071.1, 567 aa)
- IlvH, Acetolactate synthase small subunit (COG0440; EC 2.2.1.6): EL388_RS02675 (WP_126459193.1, 164 aa)
- IlvC, Ketol-acid reductoisomerase (COG0059; EC 1.1.1.86): EL388_RS02680 (WP_126459196.1, 338 aa)
- IlvD, Dihydroxyacid dehydratase (COG0129; EC 4.2.1.9): EL388_RS11835 (WP_126463609.1, 617 aa)
- LeuA, Isopropylmalate synthase (COG0119; EC 2.3.3.13): EL388_RS02695 (WP_126459205.1, 521 aa)
- LeuC, 3-isopropylmalate dehydratase large subunit (COG0065; EC 4.2.1.33): EL388_RS07815 (WP_126461982.1, 468 aa)
- LeuD, 3-isopropylmalate dehydratase small subunit (COG0066; EC 4.2.1.33): EL388_RS07805 (WP_126461979.1, 212 aa)
- IlvE, Branched-chain amino acid aminotransferase (COG0115; EC 2.6.1.42): EL388_RS01370 (WP_172599374.1, 306 aa), EL388_RS05965 (WP_126461021.1, 272 aa), EL388_RS13315 (WP_126464114.1, 282 aa)
- AspB, Alanine aminotransferase (COG0436; EC 2.6.1.2): EL388_RS05110 (WP_126460587.1, 385 aa), EL388_RS05475 (WP_126460768.1, 408 aa), EL388_RS06580 (WP_126461365.1, 396 aa), EL388_RS06750 (WP_126461453.1, 397 aa)
Not found in this genome: TyrB (COG1448)
